MapMan bin: Cell cycle organisation > mitosis and meiosis > meiotic recombination > DNA strand exchange > DMC1-recruitment protein (BRCA2)
Species: Erigeron canadensis
Database: MapMan bin assignment (PLAZA 5.0)
Identifier: 13.3.5.4.2
Parent bin: Cell cycle organisation > mitosis and meiosis > meiotic recombination > DNA strand exchange

Genes assigned to this bin (1):
- ECA234G3016
